Menaquinone biosynthesis in Geodermatophilus obscurus

Class: Quinol/quinone metabolism. Proteins placed by automatic annotation (unreviewed entries).

Sub-pathway: menaquinol from 1,4-dihydroxy-2-naphthoate
Step 1 of 2: 1,4-dihydroxy-2-naphthoate polyprenyltransferase (EC 2.5.1.74). Genes: menA (SAMN05660359_01873, A0A1I5F4P7)
  an all-trans-polyprenyl diphosphate + 1,4-dihydroxy-2-naphthoate + H(+) = a 2-demethylmenaquinol + CO2 + diphosphate [RHEA:26478]
Step 2 of 2: demethylmenaquinone methyltransferase (EC 2.1.1.163). Genes: menG (SAMN05660359_01881, A0A1I5F6A6)
  a 2-demethylmenaquinol + S-adenosyl-L-methionine = a menaquinol + S-adenosyl-L-homocysteine + H(+) [RHEA:42640]

Not placed at a step:
Member: o-succinylbenzoate synthase (EC 4.2.1.113). Genes: menC (SAMN05660359_01875, A0A1I5F4V6)
  (1R,6R)-6-hydroxy-2-succinyl-cyclohexa-2,4-diene-1-carboxylate = 2-succinylbenzoate + H2O [RHEA:10196]
Member: 2-succinyl-5-enolpyruvyl-6-hydroxy-3-cyclohexene-1-carboxylic-acid synthase (EC 2.2.1.9). Genes: menD (SAMN05660359_01876, A0A1I5F4T4)
  isochorismate + 2-oxoglutarate + H(+) = 5-enolpyruvoyl-6-hydroxy-2-succinyl-cyclohex-3-ene-1-carboxylate + CO2 [RHEA:25593]
Member: 1,4-dihydroxy-2-naphthoyl-CoA synthase (EC 4.1.3.36). Genes: menB (SAMN05660359_01363, A0A1I5EDS8)
  2-succinylbenzoyl-CoA + H(+) = 1,4-dihydroxy-2-naphthoyl-CoA + H2O [RHEA:26562]
